Transport, Outer Membrane Porin in Gallionella capsiferriformans ES 2
Subsystem of EMBL GEMs Gallionella capsiferriformans ES 2, a genome-scale metabolic model of Gallionella capsiferriformans ES 2. It holds 51 reactions and 2 genes.
The model file names no subsystems; reactions are grouped by the subsystem or pathway that their identifiers have in BiGG, VMH, KEGG or MetaCyc, so a group may be only a fragment of its pathway.

reaction | equation | compartment | EC | gene rule | PMID
ACtex: Acetate transport via diffusion (extracellular to periplasm) | Acetate [extracellular space] <=> Acetate [periplasm] | several | - | WP_013293224.1 | -
AGMtex: Agmatine transport via diffusion (extracellular to periplasm) | Agmatine [extracellular space] <=> Agmatine [periplasm] | several | - | - | -
ALAALAtex: D-alanyl-D-alanine (DalaDala) transport via diffusion (extracellular to periplasm) | D-Alanyl-D-alanine [extracellular space] <=> D-Alanyl-D-alanine [periplasm] | several | - | - | -
ANHGMtex: GlcNAc-anhMurNAc transport via diffusion (extracellular to periplasm) | N-Acetyl-D-glucosamine(anhydrous)N-Acetylmuramic acid [extracellular space] <=> N-Acetyl-D-glucosamine(anhydrous)N-Acetylmuramic acid [periplasm] | several | - | - | -
ARGtex: L-arginine transport via diffusion (extracellular to periplasm) | L-Arginine [extracellular space] <=> L-Arginine [periplasm] | several | - | - | -
BUTtex: Butyrate transport via diffusion (extracellular to periplasm) | Butyrate (n-C4:0) [extracellular space] <=> Butyrate (n-C4:0) [periplasm] | several | - | WP_013293224.1 | -
CA2tex: Calcium (Ca+2) transport via diffusion (extracellular to periplasm) | Calcium [extracellular space] <=> Calcium [periplasm] | several | 3.6.3.8 | WP_013293224.1 | -
CD2tex: Cadmium (Cd+2) transport via diffusion (extracellular to periplasm) | Cadmium [extracellular space] <=> Cadmium [periplasm] | several | - | WP_013293224.1 | -
CLtex: Chloride (Cl-1) transport via diffusion (extracellular to periplasm) | Chloride [extracellular space] <=> Chloride [periplasm] | several | - | WP_013293224.1 | -
CO2tex: CO2 transport via diffusion (extracellular to periplasm) | CO2 [extracellular space] <=> CO2 [periplasm] | several | - | WP_013293224.1 | -
COBALT2tex: Cobalt (Co+2) transport via diffusion (extracellular to periplasm) | Co2+ [extracellular space] <=> Co2+ [periplasm] | several | - | WP_013293224.1 | -
CU2tex: Copper (Cu+2) transport via diffusion (extracellular to periplasm) | Cu2+ [extracellular space] <=> Cu2+ [periplasm] | several | - | WP_013293224.1 | -
ETOHtex: Ethanol transport via diffusion (extracellular to periplasm) | Ethanol [extracellular space] <=> Ethanol [periplasm] | several | - | WP_013293224.1 | -
FE2tex: Iron (II) transport via diffusion (extracellular to periplasm) | Fe2+ [extracellular space] <=> Fe2+ [periplasm] | several | - | WP_013293224.1 | -
FE3tex: Iron (III) transport via diffusion (extracellular to periplasm) | Fe3+ [extracellular space] <=> Fe3+ [periplasm] | several | - | WP_013293224.1 | -
FORtex: Formate transport via diffusion (extracellular to periplasm) | Formate [extracellular space] <=> Formate [periplasm] | several | - | WP_013293224.1 | -
G3PEtex: Glycero-3-phosphoethanolamine transport via diffusion (extracellular to periplasm) | Sn-Glycero-3-phosphoethanolamine [extracellular space] <=> Sn-Glycero-3-phosphoethanolamine [periplasm] | several | - | - | -
G3PGtex: Glycerophoglycerol transport via diffusion (extracellular to periplasm) | Glycerophosphoglycerol [extracellular space] <=> Glycerophosphoglycerol [periplasm] | several | - | - | -
GLCURtex: D-glucuronat transport via diffusion (extracellular to periplasm) | D-Glucuronate [extracellular space] <=> D-Glucuronate [periplasm] | several | - | WP_013293224.1 | -
GLYCtex: Glycerol transport via diffusion (extracellular to periplasm) | Glycerol [extracellular space] <=> Glycerol [periplasm] | several | - | WP_013293224.1 | -
H2Otex: H2O transport via diffusion (extracellular to periplasm) | H2O [extracellular space] <=> H2O [periplasm] | several | - | WP_013292033.1 or WP_013293224.1 (can also be spontaneous) | -
H2tex: Hydrogen transport via diffusion (extracellular to periplasm) | H2 [extracellular space] <=> H2 [periplasm] | several | - | WP_013293224.1 | -
HG2tex: Mercury (Hg+2) transport via diffusion (extracellular to periplasm) | Hg2+ [extracellular space] <=> Hg2+ [periplasm] | several | - | - | -
Htex: Proton transport via diffusion (extracellular to periplasm) | H+ [extracellular space] <=> H+ [periplasm] | several | - | WP_013293224.1 | -
HYXNtex: Hypoxanthine transport via diffusion (extracellular to periplasm) | Hypoxanthine [extracellular space] <=> Hypoxanthine [periplasm] | several | - | WP_013293224.1 | -
ILEtex: L-isoleucine transport via diffusion (extracellular to periplasm) | L-Isoleucine [extracellular space] <=> L-Isoleucine [periplasm] | several | - | WP_013293224.1 | -
Ktex: Potassium transport via diffusion (extracellular to periplasm) | Potassium [extracellular space] <=> Potassium [periplasm] | several | - | WP_013293224.1 | -
LALALGLUtex: L-alanyl-L-glutamate transport via diffusion (extracellular to periplasm) | L-alanine-L-glutamate [extracellular space] <=> L-alanine-L-glutamate [periplasm] | several | - | - | -
LEUtex: L-leucine transport via diffusion (extracellular to periplasm) | L-Leucine [extracellular space] <=> L-Leucine [periplasm] | several | - | WP_013293224.1 | -
MEOHtex: Methanol transport via diffusion (extracellular to periplasm) | Methanol [extracellular space] <=> Methanol [periplasm] | several | - | WP_013293224.1 | -
MG2tex: Magnesium (Mg+2) transport via diffusion (extracellular to periplasm) | Magnesium [extracellular space] <=> Magnesium [periplasm] | several | - | WP_013293224.1 | -
MNtex: Manganese (Mn+2) transport via diffusion (extracellular to periplasm) | Mn2+ [extracellular space] <=> Mn2+ [periplasm] | several | - | WP_013293224.1 | -
MOBDtex: Molybdate transport via diffusion (extracellular to periplasm) | Molybdate [extracellular space] <=> Molybdate [periplasm] | several | - | WP_013293224.1 | -
N2Otex: Nitrious oxide transport via diffusion (extracellular to periplasm) | Nitrous oxide [extracellular space] <=> Nitrous oxide [periplasm] | several | - | - | -
NAtex: Sodium transport via diffusion (extracellular to periplasm) | Sodium [extracellular space] <=> Sodium [periplasm] | several | - | WP_013293224.1 | -
NH4tex: Ammonia transport via diffusion (extracellular to periplasm) | Ammonium [extracellular space] <=> Ammonium [periplasm] | several | - | WP_013293224.1 (can also be spontaneous) | -
NI2tex: Nickel transport via diffusion (extracellular to periplasm) | Nickel [extracellular space] <=> Nickel [periplasm] | several | - | WP_013293224.1 | -
NO2tex: Nitrite transport via diffusion (extracellular to periplasm) | Nitrite [extracellular space] <=> Nitrite [periplasm] | several | - | WP_013293224.1 | -
NO3tex: Nitrate transport via diffusion (extracellular to periplasm) | Nitrate [extracellular space] <=> Nitrate [periplasm] | several | - | WP_013293224.1 | -
NOtex: Nitric oxide transport via diffusion (extracellular to periplasm) | Nitric oxide [extracellular space] <=> Nitric oxide [periplasm] | several | - | - | -
PItex: Phosphate transport via diffusion (extracellular to periplasm) | Phosphate [extracellular space] <=> Phosphate [periplasm] | several | - | WP_013293224.1 | -
PPAtex: Propionate transport via diffusion | Propionate (n-C3:0) [extracellular space] <=> Propionate (n-C3:0) [periplasm] | several | - | WP_013293224.1 | -
PROGLYtex: L-Prolinylglycine transport via diffusion (extracellular to periplasm) | L-Prolinylglycine [extracellular space] <=> L-Prolinylglycine [periplasm] | several | - | - | -
PTRCtex: Putrescine transport via diffusion (extracellular to periplasm) | Putrescine [extracellular space] <=> Putrescine [periplasm] | several | - | - | -
PYRtex: Pyruvate transport via diffusion (extracellular to periplasm) | Pyruvate [extracellular space] <=> Pyruvate [periplasm] | several | - | WP_013293224.1 | -
SKMtex: Shikimate transport via diffusion (extracellular to periplasm) | Shikimate [extracellular space] <=> Shikimate [periplasm] | several | - | - | -
SO3tex: Sulfite transport via diffusion (extracellular to periplasm) | Sulfite [extracellular space] <=> Sulfite [periplasm] | several | - | WP_013293224.1 | -
SO4tex: Sulfate transport via diffusion (extracellular to periplasm) | Sulfate [extracellular space] <=> Sulfate [periplasm] | several | - | WP_013293224.1 | -
TSULtex: Thiosulfate transport via diffusion (extracellular to periplasm) | Thiosulfate [extracellular space] <=> Thiosulfate [periplasm] | several | - | WP_013293224.1 | -
VALtex: L-valine transport via diffusion (extracellular to periplasm) | L-Valine [extracellular space] <=> L-Valine [periplasm] | several | - | WP_013293224.1 | -
Zn2tex: Zinc (Zn+2) transport via diffusion (extracellular to periplasm) | Zinc [extracellular space] <=> Zinc [periplasm] | several | - | WP_013293224.1 | -